L-cysteine biosynthesis in Copsychus sechellarum

Class: Amino-acid biosynthesis. Proteins placed by automatic annotation (unreviewed entries).

Sub-pathway: L-cysteine from L-homocysteine and L-serine
Step 1 of 2: cystathionine beta-synthase (EC 4.2.1.22). Genes: Cbs_3 (COPSEC_R14134, A0A851V4K0)
  L-homocysteine + L-serine = L,L-cystathionine + H2O [RHEA:10112]
Step 2 of 2: cystathionine gamma-lyase (EC 4.4.1.1); homocysteine desulfhydrase (EC 4.4.1.2). Genes: Cth_0 (COPSEC_R06258, A0A851VHI5)
  L,L-cystathionine + H2O = 2-oxobutanoate + L-cysteine + NH4(+) [RHEA:14005]
  L-homocysteine + H2O = 2-oxobutanoate + hydrogen sulfide + NH4(+) + H(+) [RHEA:14501]
  L-homoserine = 2-oxobutanoate + NH4(+) [RHEA:24923]
  L-cysteine + H2O = hydrogen sulfide + pyruvate + NH4(+) + H(+) [RHEA:24931]
  L-selenocystathionine + H2O = L-selenocysteine + 2-oxobutanoate + NH4(+) [RHEA:31151]

Not placed at a step:
Other members. Genes: Cth_1 (COPSEC_R16074, A0A851VLR0)
